One subsystem of EMBL GEMs Corynebacterium halotolerans YIM 70093 DSM 44683, a genome-scale metabolic model of Corynebacterium halotolerans YIM 70093 DSM 44683: 3 reactions and 3 genes.
The model file names no subsystems; reactions are grouped by the subsystem or pathway that their identifiers have in BiGG, VMH, KEGG or MetaCyc, so a group may be only a fragment of its pathway.

reaction | equation | compartment | EC | gene rule | PMID
5 carboxymethyl 2 hydroxymuconate delta isomerase | 5-Carboxymethyl-2-hydroxymuconate => 5-Carboxy-2-oxohept-3-enedioate | cytosol | 5.3.3.10 | - | -
2-hydroxyhepta-2,4-diene-1,7-dioate isomerase | 2-Hydroxyhepta-2-4-dienedioate <=> 2-Oxohept-3-ene-1,7-dioate | cytosol | - | WP_015400097.1 or WP_015400370.1 | -
2-oxo-hept-3-ene-1,7-dioate hydratase | H2O + 2-Oxohept-3-ene-1,7-dioate => 2,4-Dihydroxyhept-2-enedioate | cytosol | 4.2.1.- | WP_015400093.1 | -

Genes: WP_015400097.1, WP_015400370.1, WP_015400093.1

Subsystem: Tyrosine metabolism